Organism: Zoysia japonica ssp. nagirizaki
Source: MapMan bin assignment (PLAZA 5.0)

Genes assigned to this bin (1):
- Zjn_sc00004.1.g12450.1.sm.mkhc

MapMan bin: Protein biosynthesis > mRNA quality control > NGD No-Go Decay > DOM34-HBS1 aberrant mRNA detection complex > component DOM34/LML1
Identifier: 17.3.3.1.1
Parent bin: Protein biosynthesis > mRNA quality control > NGD No-Go Decay > DOM34-HBS1 aberrant mRNA detection complex
